Homologous recombination - Moraxella catarrhalis 25239
KEGG pathway mcat03440
Organism: Moraxella catarrhalis 25239 (Prokaryotes > Bacteria > other Gammaproteobacteria > Moraxella)
Genes are placed on KEGG's reference pathway by orthology. The organism may not use every step.
Class: Genetic Information Processing > Replication and repair

[Genes]
  recJ (MC25239_00376): Single-stranded-DNA-specific exonuclease recJ [K07462; EC 3.1.-.-]
  ssb (MC25239_00199): Helix-destabilizing protein [K03111]
  recF (MC25239_00045): DNA replication and repair protein recF [K03629]
  MC25239_01614: DNA repair protein RecO [K03584]
  recR (MC25239_00850): Recombination protein RecR [K06187]
  recA (MC25239_00335): Recombinase A [K03553]
  polA (MC25239_01600): DNA polymerase I [K02335; EC 2.7.7.7]
  ruvA (MC25239_01016): Holliday junction ATP-dependent DNA helicase RuvA [K03550]
  ruvB (MC25239_00474): Holliday junction ATP-dependent DNA helicase RuvB [K03551; EC 5.6.2.4]
  ruvC (MC25239_01475): Crossover junction endodeoxyribonuclease RuvC [K01159; EC 3.1.21.10]
  recG (MC25239_00136): ATP-dependent DNA helicase recG [K03655; EC 5.6.2.4]
  recB (MC25239_00931): Exodeoxyribonuclease V beta chain [K03582; EC 3.1.11.5]
  recC (MC25239_00899): Exodeoxyribonuclease V gamma chain [K03583; EC 3.1.11.5]
  recD (MC25239_00932): Exodeoxyribonuclease V alpha chain [K03581; EC 3.1.11.5]
  dnaE (MC25239_01150): DNA polymerase III subunit alpha [K02337; EC 2.7.7.7]
  dnaN (MC25239_00044): DNA polymerase III subunit beta [K02338; EC 2.7.7.7]
  dnaX (MC25239_01006): DNA polymerase III subunit tau [K02343; EC 2.7.7.7]
  MC25239_01261: DNA polymerase III subunit delta [K02340; EC 2.7.7.7]
  holB (MC25239_00830): DNA polymerase III subunit delta' [K02341; EC 2.7.7.7]
  dnaQ (MC25239_00883): DNA polymerase III subunit epsilon [K14159; EC 3.1.26.4, 2.7.7.7]
  priA (MC25239_00368): Primosomal protein N' [K04066; EC 5.6.2.4]
